Aflatoxin biosynthesis in Drosophila ananassae
Subsystem of Path2Models BMID000000140618, a genome-scale metabolic model of Drosophila ananassae. It holds 1 reaction and 1 gene.
The model assigns no subsystems; reactions are grouped by the KEGG pathway of their KEGG reaction, so a group may be only a fragment of its pathway. Arrows are two-way because the pipeline did not curate directions.

reaction | equation | compartment | EC | gene rule | PMID
Acetyl-CoA:carbon-dioxide ligase (ADP-forming) | H(+) + malonyl-CoA(5-) + ADP + phosphate <-> acetyl-CoA(4-) + ATP + bicarbonate | intracellular | 6.4.1.2 | ACC | -